UMP biosynthesis via salvage pathway in Bacillus aerolatus

Class: Pyrimidine metabolism. Proteins placed by automatic annotation (unreviewed entries).

Sub-pathway: UMP from uracil
Step 1 of 1: uracil phosphoribosyltransferase (EC 2.4.2.9). Genes: upp (F9802_06895, A0A6I1FMH9)
  UMP + diphosphate = 5-phospho-alpha-D-ribose 1-diphosphate + uracil [RHEA:13017]

Sub-pathway: UMP from uridine
Step 1 of 1: uridine/cytidine kinase (EC 2.7.1.48). Genes: udk (F9802_00625, A0A6I1FPS7)
  cytidine + ATP = CMP + ADP + H(+) [RHEA:24674]
  uridine + ATP = UMP + ADP + H(+) [RHEA:16825]
